Lipoprotein biosynthesis (diacylglyceryl transfer) in Pseudoduganella aquatica

Class: Protein modification. Proteins placed by automatic annotation (unreviewed entries).

Member: phosphatidylglycerol--prolipoprotein diacylglyceryl transferase (EC 2.5.1.145). Genes: lgt (GTP77_17255, A0A7X4HDA8)
  L-cysteinyl-[prolipoprotein] + a 1,2-diacyl-sn-glycero-3-phospho-(1'-sn-glycerol) = an S-1,2-diacyl-sn-glyceryl-L-cysteinyl-[prolipoprotein] + sn-glycerol 1-phosphate + H(+) [RHEA:56712]
